A KEGG organism pathway
Organism: Peptoniphilus harei (Prokaryotes > Bacteria > other Bacillota > Peptoniphilus)
Derived from the reference map by orthology, which does not show that the pathway is active here.

Reactions:
* Acetoacetyl-CoA => Acetyl-CoA. 2 Acetyl-CoA <=> CoA + Acetoacetyl-CoA (R00238, EC 2.3.1.9). Catalysed by acetyl-CoA C-acetyltransferase: thlA (NCTC13077_00445).
* 4-Trimethylammoniobutanal => 4-Trimethylammoniobutanoate. 4-Trimethylammoniobutanal + NAD+ + H2O <=> 4-Trimethylammoniobutanoate + NADH + H+ (R03283, EC 1.2.1.3). Catalysed by aldehyde dehydrogenase (NAD+): aldA (NCTC13077_00186).

Name of this pathway: Lysine degradation - Peptoniphilus harei
KEGG pathway phar00310
Class: Metabolism > Amino acid metabolism
